Glutathione metabolism - Cronobacter condimenti
KEGG pathway ccon00480
Organism: Cronobacter condimenti (Prokaryotes > Bacteria > Enterobacteria > Cronobacter)
Genes are placed on KEGG's reference pathway by orthology. The organism may not use every step.
Class: Metabolism > Metabolism of other amino acids

Reactions
5-Oxoproline => L-Glutamate. ATP + 5-Oxoproline + 2 H2O <=> ADP + Orthophosphate + L-Glutamate (R00251, EC 3.5.2.9). Catalysed by 5-oxoprolinase (ATP-hydrolysing) subunit A: AFK62_06085; 5-oxoprolinase (ATP-hydrolysing) subunit B: AFK62_06075; 5-oxoprolinase (ATP-hydrolysing) subunit C: AFK62_06080.
Glutathione => Cys-Gly + L-Glutamate. Glutathione + H2O <=> Cys-Gly + L-Glutamate (R00494, EC 3.4.19.13). Catalysed by gamma-glutamyltranspeptidase / glutathione hydrolase: ggt (AFK62_18810).
Glutathione + L-Amino acid => (5-L-Glutamyl)-L-amino acid + Cys-Gly. Glutathione + L-Amino acid <=> Cys-Gly + (5-L-Glutamyl)-L-amino acid (R01262, EC 2.3.2.2). Catalysed by gamma-glutamyltranspeptidase / glutathione hydrolase: ggt.
R-S-Glutathione => R-S-Cysteinylglycine + L-Glutamate. R-S-Glutathione + H2O <=> R-S-Cysteinylglycine + L-Glutamate (R03916, EC 2.3.2.2). Catalysed by gamma-glutamyltranspeptidase / glutathione hydrolase: ggt.
Glutathione <=> Cys-Gly + 5-Oxoproline (R11861, EC 4.3.2.7). Catalysed by glutathione-specific gamma-glutamylcyclotransferase: AFK62_10900.

Modules complete in this genome
Glutathione biosynthesis, glutamate => glutathione (M00118)
